Pathway: Oxidative phosphorylation - Centruroides vittatus (striped bark scorpion)
KEGG pathway cvs00190
Organism: Centruroides vittatus (striped bark scorpion) (Eukaryotes > Animals > other Arthropods > Chelicerates)
Derived from the reference map by orthology, which does not show that the pathway is active here.
Only part of this genome's gene assignments is listed here.
Class: Metabolism > Energy metabolism

[Reactions]
Succinate + Quinone => Fumarate + Hydroquinone. Quinone + Succinate <=> Hydroquinone + Fumarate (R02164, EC 1.3.5.1). Catalysed by succinate dehydrogenase (ubiquinone) flavoprotein subunit: SdhA (136978027); succinate dehydrogenase (ubiquinone) iron-sulfur subunit: 136990326; succinate dehydrogenase (ubiquinone) cytochrome b560 subunit: 136979529; succinate dehydrogenase (ubiquinone) membrane anchor subunit: SdhD (136972421).
Ubiquinone + NADH + H+ => Ubiquinol + NAD+. Ubiquinone + NADH + H+ + 4 H+ <=> Ubiquinol + NAD+ + 4 H+ (R11945, EC 7.1.1.2). Catalysed by NADH-ubiquinone oxidoreductase chain 1: 136988988; NADH dehydrogenase (ubiquinone) Fe-S protein 1: ND-75 (136974384); NADH dehydrogenase (ubiquinone) Fe-S protein 2: ND-49 (136975384); NADH dehydrogenase (ubiquinone) Fe-S protein 3: ND-30 (136972518); NADH dehydrogenase (ubiquinone) Fe-S protein 7: 136980759; NADH dehydrogenase (ubiquinone) Fe-S protein 8: ND-23 (136983527); NADH dehydrogenase (ubiquinone) flavoprotein 1: 136971281; NADH dehydrogenase (ubiquinone) flavoprotein 2: ND-24 (136969558).
Ubiquinone + Succinate <=> Ubiquinol + Fumarate (R13223, EC 1.3.5.1). Catalysed by succinate dehydrogenase (ubiquinone) flavoprotein subunit: SdhA; succinate dehydrogenase (ubiquinone) iron-sulfur subunit: 136990326.

[Other genes on the map]
RFeSP (136986849): ubiquinol-cytochrome c reductase iron-sulfur subunit [K00411; EC 7.1.1.8]
136990871: ubiquinol-cytochrome c reductase cytochrome b subunit [K00412]
Cyt-c1 (136974643): ubiquinol-cytochrome c reductase cytochrome c1 subunit [K00413]
UQCR-C2 (136976102): ubiquinol-cytochrome c reductase core subunit 2 [K00415]
UQCR-Q (136988116): ubiquinol-cytochrome c reductase subunit 8 [K00418]
ATPsynB (136988327): F-type H+-transporting ATPase subunit b [K02127]
ATPsynC (136988908): F-type H+-transporting ATPase subunit c [K02128]
ATPsynE (136977805): F-type H+-transporting ATPase subunit e [K02129]
ATPsynF (136986790): F-type H+-transporting ATPase subunit f [K02130]
ATPsynCF6 (136989240): F-type H+-transporting ATPase subunit 6 [K02131]
blw (136982002): F-type H+-transporting ATPase subunit alpha [K02132]
ATPsynbeta (136987452): F-type H+-transporting ATPase subunit beta [K02133; EC 7.1.2.2]
ATPsyndelta (136978298): F-type H+-transporting ATPase subunit delta [K02134]
ATPsyngamma (136975457): F-type H+-transporting ATPase subunit gamma [K02136]
ATPsynO (136971826): F-type H+-transporting ATPase subunit O [K02137]
136987722: F-type H+-transporting ATPase subunit d [K02138]
ATPsynG (136979983): F-type H+-transporting ATPase subunit g [K02140]
VhaSFD (136972103): V-type H+-transporting ATPase subunit H [K02144]
136986149: V-type H+-transporting ATPase subunit A [K02145; EC 7.1.2.2]
VhaAC39-1 (136990032): V-type H+-transporting ATPase subunit d [K02146]
136983110: V-type proton ATPase subunit B [K02147]
Vha44 (136984701): V-type H+-transporting ATPase subunit C [K02148]
136986307: V-type H+-transporting ATPase subunit D [K02149]
Vha26 (136973420): V-type H+-transporting ATPase subunit E [K02150]
Vha14-1 (136971180): V-type H+-transporting ATPase subunit F [K02151]
136983717: V-type H+-transporting ATPase subunit e [K02153]
Vha100-1 (136968847): V-type H+-transporting ATPase subunit a [K02154]
136978718: V-type H+-transporting ATPase subunit a [K02154]
136985783: V-type H+-transporting ATPase 16kDa proteolipid subunit [K02155]
Vha16-1 (136987005): V-type H+-transporting ATPase 16kDa proteolipid subunit [K02155]
Cox10 (136976953): heme o synthase [K02257; EC 2.5.1.141]
Cox11 (136982490): cytochrome c oxidase assembly protein subunit 11 [K02258]
136988923: heme a synthase [K02259; EC 1.17.99.9]
136990878: cytochrome c oxidase subunit 3 [K02262]
136969803: cytochrome c oxidase subunit 4 [K02263]
COX5A (136990247): cytochrome c oxidase subunit 5a [K02264]
136984888: cytochrome c oxidase subunit 5b [K02265]
136970535: cytochrome c oxidase subunit 6a [K02266]
COX6B (136981125): cytochrome c oxidase subunit 6b [K02267]
136983681: cytochrome c oxidase subunit 7a [K02270]
VhaPPA1-1 (136978218): V-type H+-transporting ATPase 21kDa proteolipid subunit [K03661]
136979319: V-type H+-transporting ATPase S1 subunit [K03662]
136979604: NADH:quinone reductase (non-electrogenic) [K03885; EC 1.6.5.9]
ND-18 (136976465): NADH dehydrogenase (ubiquinone) Fe-S protein 4 [K03937]
ND-15 (136982602): NADH dehydrogenase (ubiquinone) Fe-S protein 5 [K03938]
ND-13A (136970060): NADH dehydrogenase (ubiquinone) Fe-S protein 6 [K03939]
ND-B8 (136973258): NADH dehydrogenase (ubiquinone) 1 alpha subcomplex subunit 2 [K03946]
ND-MLRQ (136976180): NADH dehydrogenase (ubiquinone) 1 alpha subcomplex subunit 4 [K03948]
ND-13B (136986346): NADH dehydrogenase (ubiquinone) 1 alpha subcomplex subunit 5 [K03949]
ND-B14 (136986789): NADH dehydrogenase (ubiquinone) 1 alpha subcomplex subunit 6 [K03950]
136975882: NADH dehydrogenase (ubiquinone) 1 alpha subcomplex subunit 7 [K03951]
ND-19 (136990218): NADH dehydrogenase (ubiquinone) 1 alpha subcomplex subunit 8 [K03952]
ND-39 (136977980): NADH dehydrogenase (ubiquinone) 1 alpha subcomplex subunit 9 [K03953]
ND-42 (136974422): NADH dehydrogenase (ubiquinone) 1 alpha subcomplex subunit 10 [K03954]
ND-ACP (136987735): NADH dehydrogenase (ubiquinone) 1 alpha/beta subcomplex 1, acyl-carrier protein [K03955]
ND-B14.7 (136981912): NADH dehydrogenase (ubiquinone) 1 alpha subcomplex subunit 11 [K03956]
136969376: NADH dehydrogenase (ubiquinone) 1 beta subcomplex subunit 2 [K03958]
ND-B12 (136985309): NADH dehydrogenase (ubiquinone) 1 beta subcomplex subunit 3 [K03959]
ND-B15 (136968629): NADH dehydrogenase (ubiquinone) 1 beta subcomplex subunit 4 [K03960]
ND-SGDH (136977090): NADH dehydrogenase (ubiquinone) 1 beta subcomplex subunit 5 [K03961]
ND-B17 (136973292): NADH dehydrogenase (ubiquinone) 1 beta subcomplex subunit 6 [K03962]
ND-B18 (136972096): NADH dehydrogenase (ubiquinone) 1 beta subcomplex subunit 7 [K03963]
ND-ASHI (136983053): NADH dehydrogenase (ubiquinone) 1 beta subcomplex subunit 8 [K03964]
ND-B22 (136980125): NADH dehydrogenase (ubiquinone) 1 beta subcomplex subunit 9 [K03965]
ND-PDSW (136975174): NADH dehydrogenase (ubiquinone) 1 beta subcomplex subunit 10 [K03966]
ND-B14.5B (136978047): NADH dehydrogenase (ubiquinone) 1 subunit C2 [K03968]
136987441: cytochrome c [K08738]
NP15.6 (136986078): NADH dehydrogenase (ubiquinone) 1 beta subcomplex subunit 11 [K11351]
ND-B17.2 (136975934): NADH dehydrogenase (ubiquinone) 1 alpha subcomplex subunit 12 [K11352]
ND-B16.6 (136980777): NADH dehydrogenase (ubiquinone) 1 alpha subcomplex subunit 13 [K11353]
Nurf-38 (136970177): nucleosome-remodeling factor 38 kDa subunit [K11726; EC 3.6.1.1]

[Modules complete in this genome]
NADH dehydrogenase (ubiquinone) Fe-S protein/flavoprotein complex, mitochondria (M00143)
Succinate dehydrogenase (ubiquinone) (M00148)
Cytochrome bc1 complex respiratory unit (M00151)
V-type ATPase, eukaryotes (M00160)
